alpha-Linolenic acid metabolism - Herpailurus yagouaroundi (jaguarundi)
KEGG pathway pyu00592
Organism: Herpailurus yagouaroundi (jaguarundi) (Eukaryotes > Animals > Mammals > Carnivora)
Derived from the reference map by orthology, which does not show that the pathway is active here.
Class: Metabolism > Lipid metabolism

Reactions
  OPC8-CoA => trans-2-Enoyl-OPC8-CoA. OPC8-CoA + FAD <=> trans-2-Enoyl-OPC8-CoA + FADH2 (R07888, EC 1.3.3.6). Catalysed by acyl-CoA oxidase: ACOX1 (121017941), ACOX3 (121038903).
  3-Oxo-OPC8-CoA => OPC6-CoA. OPC6-CoA + Acetyl-CoA <=> CoA + 3-Oxo-OPC8-CoA (R07891, EC 2.3.1.16). Catalysed by acetyl-CoA acyltransferase 1: ACAA1 (121033461).
  OPC6-CoA => trans-2-Enoyl-OPC6-CoA. OPC6-CoA + FAD <=> trans-2-Enoyl-OPC6-CoA + FADH2 (R07892, EC 1.3.3.6). Catalysed by acyl-CoA oxidase: ACOX1, ACOX3.
  3-Oxo-OPC6-CoA => OPC4-CoA. OPC4-CoA + Acetyl-CoA <=> CoA + 3-Oxo-OPC6-CoA (R07895, EC 2.3.1.16). Catalysed by acetyl-CoA acyltransferase 1: ACAA1.
  OPC4-CoA => trans-2-Enoyl-OPC4-CoA. OPC4-CoA + FAD <=> trans-2-Enoyl-OPC4-CoA + FADH2 (R07896, EC 1.3.3.6). Catalysed by acyl-CoA oxidase: ACOX1, ACOX3.
  3-Oxo-OPC4-CoA => (+)-7-Isojasmonic acid CoA. (+)-7-Isojasmonic acid CoA + Acetyl-CoA <=> CoA + 3-Oxo-OPC4-CoA (R07899, EC 2.3.1.16). Catalysed by acetyl-CoA acyltransferase 1: ACAA1.
  (9Z,12Z,15Z)-Octadecatrienoic acid => Stearidonic acid. (9Z,12Z,15Z)-Octadecatrienoic acid + Reduced acceptor + Oxygen <=> Stearidonic acid + Acceptor + 2 H2O (R07861, EC 1.14.19.-). Catalysed by acyl-CoA 6-desaturase (Delta-6 desaturase): FADS2 (121043312).
  Phosphatidylcholine => (9Z,12Z,15Z)-Octadecatrienoic acid. Phosphatidylcholine + H2O <=> 1-Acyl-sn-glycero-3-phosphocholine + (9Z,12Z,15Z)-Octadecatrienoic acid (R07859, EC 3.1.1.4). Catalysed by secretory phospholipase A2: PLA2G1B (121010237), 121019488, 121022260, PLA2G5 (121022283), PLA2G2D (121022316), PLA2G2F (121022321), PLA2G2C (121022331), PLA2G3 (121022670), PLA2G12B (121036778); phospholipase B1, membrane-associated: PLB1 (121044290); cytosolic phospholipase A2: PLA2G4A (121011861), 121041554, PLA2G4E (121041557), PLA2G4D (121041559), PLA2G4F (121041561); calcium-independent phospholipase A2: PLA2G6 (121040357); HRAS-like suppressor 3: 121023954.
  Phosphatidylcholine => (9Z,12Z,15Z)-Octadecatrienoic acid. Phosphatidylcholine + H2O <=> 2-Acyl-sn-glycero-3-phosphocholine + (9Z,12Z,15Z)-Octadecatrienoic acid (R07860, EC 3.1.1.32). Catalysed by HRAS-like suppressor 3: 121023954.
